MapMan bin: Protein homeostasis > ubiquitin-proteasome system > 26S proteasome > 20S core particle > beta-type components
Species: Chenopodium quinoa
Database: MapMan bin assignment (PLAZA 5.0)
Identifier: 19.2.5.1.2
Parent bin: Protein homeostasis > ubiquitin-proteasome system > 26S proteasome > 20S core particle
Child terms with annotated genes: Protein homeostasis > ubiquitin-proteasome system > 26S proteasome > 20S core particle > beta-type components > component beta type-1 (2); Protein homeostasis > ubiquitin-proteasome system > 26S proteasome > 20S core particle > beta-type components > component beta type-2 (2); Protein homeostasis > ubiquitin-proteasome system > 26S proteasome > 20S core particle > beta-type components > component beta type-3 (2); Protein homeostasis > ubiquitin-proteasome system > 26S proteasome > 20S core particle > beta-type components > component beta type-4 (3); Protein homeostasis > ubiquitin-proteasome system > 26S proteasome > 20S core particle > beta-type components > component beta type-5 (2); Protein homeostasis > ubiquitin-proteasome system > 26S proteasome > 20S core particle > beta-type components > component beta type-6 (2); Protein homeostasis > ubiquitin-proteasome system > 26S proteasome > 20S core particle > beta-type components > component beta type-7 (2)

Protein homeostasis > ubiquitin-proteasome system > 26S proteasome > 20S core particle > beta-type components > component beta type-1 (2):
LOC110710182, LOC110696279

Protein homeostasis > ubiquitin-proteasome system > 26S proteasome > 20S core particle > beta-type components > component beta type-2 (2):
- LOC110709873 (proteasome subunit beta type-7-A-like)
- LOC110712607 (proteasome subunit beta type-7-A-like)

Protein homeostasis > ubiquitin-proteasome system > 26S proteasome > 20S core particle > beta-type components > component beta type-3 (2):
AUR62032572, LOC110727111

Protein homeostasis > ubiquitin-proteasome system > 26S proteasome > 20S core particle > beta-type components > component beta type-4 (3):
LOC110684828 LOC110713351 LOC110735183

Protein homeostasis > ubiquitin-proteasome system > 26S proteasome > 20S core particle > beta-type components > component beta type-5 (2):
LOC110710706, LOC110712370

Protein homeostasis > ubiquitin-proteasome system > 26S proteasome > 20S core particle > beta-type components > component beta type-6 (2):
- LOC110714190 (proteasome subunit beta type-1-like)
- LOC110721423 (proteasome subunit beta type-1)

Protein homeostasis > ubiquitin-proteasome system > 26S proteasome > 20S core particle > beta-type components > component beta type-7 (2):
LOC110689294, AUR62002222
